# Ether lipid metabolism - Ostrinia nubilalis (European corn borer)
KEGG pathway onu00565
Organism: Ostrinia nubilalis (European corn borer) (Eukaryotes > Animals > Insects > Lepidoptera)
Genes are placed on KEGG's reference pathway by orthology. The organism may not use every step.
Class: Metabolism > Lipid metabolism

## Reactions
* 1-(1-Alkenyl)-sn-glycero-3-phosphocholine => sn-Glycero-3-phosphocholine. 1-(1-Alkenyl)-sn-glycero-3-phosphocholine + H2O <=> Aldehyde + sn-Glycero-3-phosphocholine (R02745, EC 3.3.2.2). Catalysed by alkenylglycerophosphocholine hydrolase: 135081353.
* sn-Glycero-3-phosphoethanolamine => 1-(1-Alkenyl)-sn-glycero-3-phosphoethanolamine. 1-(1-Alkenyl)-sn-glycero-3-phosphoethanolamine + H2O <=> Aldehyde + sn-Glycero-3-phosphoethanolamine (R03415, EC 3.3.2.2). Catalysed by alkenylglycerophosphocholine hydrolase: 135081353.
* O-1-Alk-1-enyl-2-acyl-sn-glycero-3-phosphoethanolamine => 1-(1-Alkenyl)-sn-glycero-3-phosphoethanolamine. O-1-Alk-1-enyl-2-acyl-sn-glycero-3-phosphoethanolamine + H2O <=> 1-(1-Alkenyl)-sn-glycero-3-phosphoethanolamine + Carboxylate (R07379, EC 3.1.1.4). Catalysed by secretory phospholipase A2: 135076578, GXIVsPLA2 (135078855), 135082185, 135086062; phospholipase B1, membrane-associated: 135074103; calcium-independent phospholipase A2: iPLA2-VIA (135077681).
* O-1-Alk-1-enyl-2-acyl-sn-glycero-3-phosphoethanolamine <=> 1-Alkenyl-2-acylglycerol. O-1-Alk-1-enyl-2-acyl-sn-glycero-3-phosphoethanolamine + CMP <=> 1-Alkenyl-2-acylglycerol + CDP-ethanolamine (R07384, EC 2.7.8.1). Catalysed by ethanolaminephosphotransferase: 135072797, 135082864, 135082919; choline/ethanolamine phosphotransferase: bbc (135073031).
* O-1-Alk-1-enyl-2-acyl-sn-glycero-3-phosphoethanolamine => 2-Acyl-1-(1-alkenyl)-sn-glycero-3-phosphate. O-1-Alk-1-enyl-2-acyl-sn-glycero-3-phosphoethanolamine + H2O <=> 2-Acyl-1-(1-alkenyl)-sn-glycero-3-phosphate + Ethanolamine (R07385, EC 3.1.4.4). Catalysed by phospholipase D1/2: Pld (135073403); phospholipase D3/4: 135076295.
* 1-Alkyl-2-acetyl-sn-glycerol => 2-Acetyl-1-alkyl-sn-glycero-3-phosphocholine. CDP-choline + 1-Alkyl-2-acetyl-sn-glycerol <=> CMP + 2-Acetyl-1-alkyl-sn-glycero-3-phosphocholine (R04321, EC 2.7.8.2). Catalysed by choline/ethanolamine phosphotransferase: bbc.
* 2-Acetyl-1-alkyl-sn-glycero-3-phosphocholine => 1-Organyl-2-lyso-sn-glycero-3-phosphocholine. 2-Acetyl-1-alkyl-sn-glycero-3-phosphocholine + H2O <=> 1-Organyl-2-lyso-sn-glycero-3-phosphocholine + Acetate (R04452, EC 3.1.1.47). Catalysed by platelet-activating factor acetylhydrolase IB subunit alpha: Lis-1 (135075248); platelet-activating factor acetylhydrolase IB subunit beta/gamma: Paf-AHalpha (135087767).
* 1-Organyl-2-lyso-sn-glycero-3-phosphocholine => 2-Acetyl-1-alkyl-sn-glycero-3-phosphocholine. Acetyl-CoA + 1-Organyl-2-lyso-sn-glycero-3-phosphocholine <=> CoA + 2-Acetyl-1-alkyl-sn-glycero-3-phosphocholine (R03437, EC 2.3.1.67). Catalysed by lysophosphatidylcholine acyltransferase / lyso-PAF acetyltransferase: LPCAT (135077344).
* 1-Organyl-2-lyso-sn-glycero-3-phosphocholine => 1-Radyl-2-acyl-sn-glycero-3-phosphocholine. Acyl-CoA + 1-Organyl-2-lyso-sn-glycero-3-phosphocholine <=> CoA + 1-Radyl-2-acyl-sn-glycero-3-phosphocholine (R03438, EC 2.3.1.23). Catalysed by lysophosphatidylcholine acyltransferase / lyso-PAF acetyltransferase: LPCAT.
* 1-Radyl-2-acyl-sn-glycero-3-phosphocholine => 1-Organyl-2-lyso-sn-glycero-3-phosphocholine. 1-Radyl-2-acyl-sn-glycero-3-phosphocholine + H2O <=> 1-Organyl-2-lyso-sn-glycero-3-phosphocholine + Carboxylate (R07387, EC 3.1.1.4). Catalysed by secretory phospholipase A2: 135076578, GXIVsPLA2, 135082185, 135086062; phospholipase B1, membrane-associated: 135074103; calcium-independent phospholipase A2: iPLA2-VIA.
* 2-Acyl-1-alkyl-sn-glycero-3-phosphate => 1-Alkyl-2-acylglycerol. 2-Acyl-1-alkyl-sn-glycero-3-phosphate + H2O <=> 1-Alkyl-2-acylglycerol + Orthophosphate (R04162, EC 3.1.3.4). Catalysed by phospholipid phosphatase: 135079822, 135079823, 135079839, 135080085, 135080091, 135080095.
* 1-Alkyl-2-acylglycerol => 1-Alkyl-2-acylglycerophosphoethanolamine. CDP-ethanolamine + 1-Alkyl-2-acylglycerol <=> CMP + 1-Alkyl-2-acylglycerophosphoethanolamine (R06364, EC 2.7.8.1). Catalysed by ethanolaminephosphotransferase: 135072797, 135082864, 135082919; choline/ethanolamine phosphotransferase: bbc.
* 1-Alkyl-2-acylglycerophosphoethanolamine => O-1-Alk-1-enyl-2-acyl-sn-glycero-3-phosphoethanolamine. 1-Alkyl-2-acylglycerophosphoethanolamine + 2 Ferrocytochrome b5 + Oxygen + 2 H+ <=> O-1-Alk-1-enyl-2-acyl-sn-glycero-3-phosphoethanolamine + 2 Ferricytochrome b5 + 2 H2O (R04571, EC 1.14.19.77). Catalysed by plasmanylethanolamine desaturase: Kua (135087936).
* 1-Alkyl-2-acylglycerol => 1-Radyl-2-acyl-sn-glycero-3-phosphocholine. 1-Alkyl-2-acylglycerol + CDP-choline <=> 1-Radyl-2-acyl-sn-glycero-3-phosphocholine + CMP (R07389, EC 2.7.8.2). Catalysed by choline/ethanolamine phosphotransferase: bbc.
* Acylglycerone phosphate => O-Alkylglycerone phosphate. Acylglycerone phosphate + Long-chain alcohol <=> O-Alkylglycerone phosphate + Long-chain acid anion (R04311, EC 2.5.1.26). Catalysed by alkyldihydroxyacetonephosphate synthase: Agps (135074684).
